UDP-alpha-D-glucuronate biosynthesis in Dactylellina haptotyla CBS 200.50

Class: Nucleotide-sugar biosynthesis. Proteins placed by automatic annotation (unreviewed entries).

Sub-pathway: UDP-alpha-D-glucuronate from UDP-alpha-D-glucose
Step 1 of 1: UDP-glucose 6-dehydrogenase (EC 1.1.1.22). Genes: H072_5875 (S8BY83)
  UDP-alpha-D-glucose + 2 NAD(+) + H2O = UDP-alpha-D-glucuronate + 2 NADH + 3 H(+) [RHEA:23596]
